Pathway: Integrated stress response (ISR) signaling pathway - Methylophaga pinxianii
KEGG pathway mpin04156
Organism: Methylophaga pinxianii (Prokaryotes > Bacteria > other Gammaproteobacteria > Methylophaga)
Genes are placed on KEGG's reference pathway by orthology. The organism may not use every step.
Class: Cellular Processes > Cell growth and death

Genes
- htpG (LGT42_005990): molecular chaperone HtpG [K04079]
- LGT42_000525: tRNA-Met [K14230]
- LGT42_001185: tRNA-Ile [K14230]
- LGT42_011980: tRNA-Met [K14230]
- dnaK (LGT42_000350): molecular chaperone DnaK [K04043]
- groL (LGT42_002985): chaperonin GroEL [K04077; EC 5.6.1.7]
